# Amino sugar and nucleotide sugar metabolism - Euhalothece natronophila
KEGG pathway enn00520
Organism: Euhalothece natronophila (Prokaryotes > Bacteria > Cyanobacteriota > Euhalothece)
Derived from the reference map by orthology, which does not show that the pathway is active here.
Only part of this genome's gene assignments is listed here.
Class: Metabolism > Glycan biosynthesis and metabolism

UDP-MurNAc biosynthesis, Fru-6P => UDP-MurNAc (module M00995, complete in this genome):
1. D-Fructose 6-phosphate => D-Glucosamine 6-phosphate. L-Glutamine + D-Fructose 6-phosphate <=> L-Glutamate + D-Glucosamine 6-phosphate (R00768, EC 2.6.1.16). Catalysed by glutamine---fructose-6-phosphate transaminase (isomerizing): glmS (FRE64_12390).
2. D-Glucosamine 6-phosphate <=> alpha-D-Glucosamine 1-phosphate. alpha-D-Glucosamine 1-phosphate <=> D-Glucosamine 6-phosphate (R02060, EC 5.4.2.10). Catalysed by phosphoglucosamine mutase: FRE64_00450.
3. alpha-D-Glucosamine 1-phosphate => N-Acetyl-alpha-D-glucosamine 1-phosphate. Acetyl-CoA + alpha-D-Glucosamine 1-phosphate <=> CoA + N-Acetyl-alpha-D-glucosamine 1-phosphate (R05332, EC 2.3.1.157). Catalysed by bifunctional UDP-N-acetylglucosamine pyrophosphorylase / glucosamine-1-phosphate N-acetyltransferase: glmU (FRE64_01440).
4. N-Acetyl-alpha-D-glucosamine 1-phosphate => UDP-N-acetyl-alpha-D-glucosamine. UTP + N-Acetyl-alpha-D-glucosamine 1-phosphate <=> Diphosphate + UDP-N-acetyl-alpha-D-glucosamine (R00416, EC 2.7.7.23). Catalysed by bifunctional UDP-N-acetylglucosamine pyrophosphorylase / glucosamine-1-phosphate N-acetyltransferase: glmU.
5. UDP-N-acetyl-alpha-D-glucosamine => UDP-N-acetyl-3-(1-carboxyvinyl)-D-glucosamine. Phosphoenolpyruvate + UDP-N-acetyl-alpha-D-glucosamine <=> UDP-N-acetyl-3-(1-carboxyvinyl)-D-glucosamine + Orthophosphate (R00660, EC 2.5.1.7). Catalysed by UDP-N-acetylglucosamine 1-carboxyvinyltransferase: murA (FRE64_15505).
6. UDP-N-acetyl-3-(1-carboxyvinyl)-D-glucosamine => UDP-N-acetylmuramate. UDP-N-acetylmuramate + NAD+ <=> UDP-N-acetyl-3-(1-carboxyvinyl)-D-glucosamine + NADH + H+ (R03191, EC 1.3.1.98). Catalysed by UDP-N-acetylmuramate dehydrogenase: murB (FRE64_13815). Alternatively: UDP-N-acetylmuramate + NADP+ <=> UDP-N-acetyl-3-(1-carboxyvinyl)-D-glucosamine + NADPH + H+ (R03192, EC 1.3.1.98). Catalysed by UDP-N-acetylmuramate dehydrogenase: murB.

UDP-Glc biosynthesis, Glc => UDP-Glc (module M00549, complete in this genome):
1. alpha-D-Glucose => alpha-D-Glucose 6-phosphate. ATP + alpha-D-Glucose <=> ADP + alpha-D-Glucose 6-phosphate (R01786, EC 2.7.1.2). Catalysed by glucokinase: FRE64_03830; glucokinase: FRE64_02730.
2. alpha-D-Glucose 6-phosphate <=> D-Glucose 1-phosphate. D-Glucose 1-phosphate <=> alpha-D-Glucose 6-phosphate (R00959, EC 5.4.2.2). Catalysed by phosphoglucomutase: FRE64_06615.
3. D-Glucose 1-phosphate <=> UDP-glucose. UTP + D-Glucose 1-phosphate <=> Diphosphate + UDP-glucose (R00289, EC 2.7.7.9). Catalysed by UTP---glucose-1-phosphate uridylyltransferase: FRE64_08980.

GDP-Man biosynthesis, Fru-6P => GDP-Man (module M01000, complete in this genome):
1. D-Fructose 6-phosphate <=> D-Mannose 6-phosphate. D-Mannose 6-phosphate <=> D-Fructose 6-phosphate (R00772, EC 5.3.1.8). Catalysed by mannose-6-phosphate isomerase: FRE64_10475, FRE64_11625.
2. D-Mannose 6-phosphate <=> D-Mannose 1-phosphate (R01818, EC 5.4.2.8). Catalysed by mannose-1-phosphate guanylyltransferase / phosphomannomutase: FRE64_08020.
3. D-Mannose 1-phosphate <=> GDP-mannose. GTP + D-Mannose 1-phosphate <=> Diphosphate + GDP-mannose (R00885, EC 2.7.7.13). Catalysed by mannose-1-phosphate guanylyltransferase: FRE64_07790; mannose-1-phosphate guanylyltransferase / phosphomannomutase: FRE64_08020.

UDP-Xyl/L-Ara biosynthesis, UDP-Glc => UDP-Xyl => UDP-L-Ala (module M00997, partly present):
1. UDP-glucose => UDP-glucuronate. UDP-glucose + H2O + 2 NAD+ <=> UDP-glucuronate + 2 NADH + 2 H+ (R00286, EC 1.1.1.22). Catalysed by UDPglucose 6-dehydrogenase: FRE64_00340.
2. UDP-glucuronate => UDP-D-xylose. UDP-glucuronate <=> UDP-D-xylose + CO2 (R01384, EC 4.1.1.35). Catalysed by UDP-glucuronate decarboxylase: FRE64_00335.
3. UDP-D-xylose <=> UDP-L-arabinose. Reaction R01473.

Further reactions:
  1,6-Anhydro-N-acetyl-beta-muramate => N-Acetylmuramic acid 6-phosphate. ATP + 1,6-Anhydro-N-acetyl-beta-muramate + H2O <=> ADP + N-Acetylmuramic acid 6-phosphate (R12755, EC 2.7.1.170). Catalysed by anhydro-N-acetylmuramic acid kinase: FRE64_05325.
  UDP-glucose <=> UDP-alpha-D-galactose (R00291, EC 5.1.3.2). Catalysed by UDP-glucose 4-epimerase: galE (FRE64_04525).
  UDP-N-acetyl-alpha-D-glucosamine <=> UDP-N-acetyl-D-mannosamine (R00420, EC 5.1.3.14). Catalysed by UDP-N-acetylglucosamine 2-epimerase (non-hydrolysing): FRE64_04030.
  N-Acetyl-D-glucosamine <=> N-Acetyl-D-mannosamine (R01207, EC 5.1.3.8). Catalysed by N-acylglucosamine 2-epimerase: FRE64_02305.
  N-Acetyl-D-glucosamine 6-phosphate => D-Glucosamine 6-phosphate. N-Acetyl-D-glucosamine 6-phosphate + H2O <=> D-Glucosamine 6-phosphate + Acetate (R02059, EC 3.5.1.25). Catalysed by N-acetylglucosamine-6-phosphate deacetylase: nagA (FRE64_09075).
  N-Acetylmuramic acid 6-phosphate <=> N-Acetyl-D-glucosamine 6-phosphate. (R)-Lactate + N-Acetyl-D-glucosamine 6-phosphate <=> N-Acetylmuramic acid 6-phosphate + H2O (R08555, EC 4.2.1.126). Catalysed by N-acetylmuramic acid 6-phosphate etherase: murQ (FRE64_16005).
  alpha-D-Glucose 6-phosphate <=> beta-D-Fructose 6-phosphate (R02740, EC 5.3.1.9). Catalysed by glucose-6-phosphate isomerase: FRE64_01640.
  alpha-D-Glucose 6-phosphate <=> D-Fructose 6-phosphate (R13199, EC 5.3.1.9). Catalysed by glucose-6-phosphate isomerase: FRE64_01640.
  D-Glucose 1-phosphate <=> ADP-glucose. ATP + D-Glucose 1-phosphate <=> Diphosphate + ADP-glucose (R00948, EC 2.7.7.27). Catalysed by glucose-1-phosphate adenylyltransferase: FRE64_08285.
  D-Glucose 1-phosphate => dTDP-glucose. dTTP + D-Glucose 1-phosphate <=> Diphosphate + dTDP-glucose (R02328, EC 2.7.7.24). Catalysed by glucose-1-phosphate thymidylyltransferase: rfbA (FRE64_01060).
  UDP-glucose => UDP-6-sulfoquinovose. UDP-glucose + Sulfite <=> UDP-6-sulfoquinovose + H2O (R05775, EC 3.13.1.1). Catalysed by UDP-sulfoquinovose synthase: FRE64_03575.
  D-Fructose => D-Fructose 6-phosphate. ATP + D-Fructose <=> ADP + D-Fructose 6-phosphate (R00760, EC 2.7.1.4). Catalysed by fructokinase: FRE64_05130.

Modules complete in this genome:
  UDP-Glc biosynthesis, Glc => UDP-Glc (M00549)
  UDP-GlcNAc biosynthesis, prokaryotes, Fru-6P => UDP-GlcNAc (M00909)
  UDP-MurNAc biosynthesis, Fru-6P => UDP-MurNAc (M00995)
  GDP-Man biosynthesis, Fru-6P => GDP-Man (M01000)
